L-lysine biosynthesis via DAP pathway in Herbidospora solisilvae

Class: Amino-acid biosynthesis. Proteins placed by automatic annotation (unreviewed entries).

Sub-pathway: (S)-tetrahydrodipicolinate from L-aspartate
Step 1 of 4: aspartate kinase (EC 2.7.2.4). Genes: GT755_17200 (A0A7C9JCB7), GT755_02235 (A0A7C9JQ77)
  L-aspartate + ATP = 4-phospho-L-aspartate + ADP [RHEA:23776]
Step 2 of 4: aspartate-semialdehyde dehydrogenase (EC 1.2.1.11). Genes: asd (GT755_17205, A0A7C9J3L4)
  L-aspartate 4-semialdehyde + phosphate + NADP(+) = 4-phospho-L-aspartate + NADPH + H(+) [RHEA:24284]
Step 3 of 4: 4-hydroxy-tetrahydrodipicolinate synthase (EC 4.3.3.7). Genes: dapA (GT755_16215, A0A7C9N3H9)
  L-aspartate 4-semialdehyde + pyruvate = (2S,4S)-4-hydroxy-2,3,4,5-tetrahydrodipicolinate + H2O + H(+) [RHEA:34171]
Step 4 of 4: 4-hydroxy-tetrahydrodipicolinate reductase (EC 1.17.1.8). Genes: dapB (GT755_16280, A0A7C9J311)
  (S)-2,3,4,5-tetrahydrodipicolinate + NAD(+) + H2O = (2S,4S)-4-hydroxy-2,3,4,5-tetrahydrodipicolinate + NADH + H(+) [RHEA:35323]
  (S)-2,3,4,5-tetrahydrodipicolinate + NADP(+) + H2O = (2S,4S)-4-hydroxy-2,3,4,5-tetrahydrodipicolinate + NADPH + H(+) [RHEA:35331]

Sub-pathway: LL-2,6-diaminopimelate from (S)-tetrahydrodipicolinate (succinylase route)
Step 1 of 3: 2,3,4,5-tetrahydropyridine-2,6-dicarboxylate N-succinyltransferase (EC 2.3.1.117). Genes: dapD (GT755_25330, A0A7C9N593)
  (S)-2,3,4,5-tetrahydrodipicolinate + succinyl-CoA + H2O = (S)-2-succinylamino-6-oxoheptanedioate + CoA [RHEA:17325]

Sub-pathway: DL-2,6-diaminopimelate from LL-2,6-diaminopimelate
Step 1 of 1: diaminopimelate epimerase (EC 5.1.1.7). Genes: dapF (GT755_15775, A0A7C9J2X6)
  (2S,6S)-2,6-diaminopimelate = meso-2,6-diaminopimelate [RHEA:15393]

Sub-pathway: L-lysine from DL-2,6-diaminopimelate
Step 1 of 1: diaminopimelate decarboxylase (EC 4.1.1.20). Genes: lysA (GT755_21200, A0A7C9JWI6), lysA (GT755_33360, A0A7C9NMP6)
  meso-2,6-diaminopimelate + H(+) = L-lysine + CO2 [RHEA:15101]
